Organism: Carpinus fangiana
Source: MapMan bin assignment (PLAZA 5.0)

Genes assigned to this bin (5):
Cfa008460, Cfa003236, Cfa013173, Cfa013351, Cfa006456

MapMan bin: RNA biosynthesis > transcriptional regulation > transcription factor (TCX/CPP)
Identifier: 15.5.9
Parent bin: RNA biosynthesis > transcriptional regulation
